A KEGG organism pathway
Organism: Rufibacter radiotolerans (Prokaryotes > Bacteria > Bacteroidota > Rufibacter)
Derived from the reference map by orthology, which does not show that the pathway is active here.

Reaction sequence 1 (genes listed for only part of it)
Step 1: L-Valine <=> 3-Methyl-2-oxobutanoic acid. L-Valine + 2-Oxoglutarate <=> 3-Methyl-2-oxobutanoic acid + L-Glutamate (R01214, EC 2.6.1.42). Catalysed by branched-chain amino acid aminotransferase: TH63_12340, TH63_04745.
Step 2: 3-Methyl-2-oxobutanoic acid => 2-Dehydropantoate. 5,10-Methylenetetrahydrofolate + 3-Methyl-2-oxobutanoic acid + H2O <=> Tetrahydrofolate + 2-Dehydropantoate (R01226, EC 2.1.2.11). Catalysed by 3-methyl-2-oxobutanoate hydroxymethyltransferase: TH63_01815.
Step 3: 2-Dehydropantoate <=> (R)-Pantoate. Reaction R02472. No gene is listed for this step.
Step 4: New starting compound: L-Aspartate => beta-Alanine. L-Aspartate <=> beta-Alanine + CO2 (R00489, EC 4.1.1.11). Catalysed by aspartate 1-decarboxylase: TH63_17440.
Step 5: (R)-Pantoate + beta-Alanine => Pantothenate. ATP + (R)-Pantoate + beta-Alanine <=> AMP + Diphosphate + Pantothenate (R02473, EC 6.3.2.1). Catalysed by pantoate--beta-alanine ligase: TH63_17445.

Reaction sequence 2 (genes listed for only part of it)
Step 1: Pantothenate => D-4'-Phosphopantothenate. ATP + Pantothenate <=> ADP + D-4'-Phosphopantothenate (R03018, EC 2.7.1.33). Catalysed by type III pantothenate kinase: TH63_17560.
Step 2: D-4'-Phosphopantothenate => (R)-4'-Phosphopantothenoyl-L-cysteine. Reaction R04230 or R04231. No gene is listed for this step.
Step 3: (R)-4'-Phosphopantothenoyl-L-cysteine => Pantetheine 4'-phosphate. (R)-4'-Phosphopantothenoyl-L-cysteine <=> Pantetheine 4'-phosphate + CO2 (R03269, EC 4.1.1.36). Catalysed by phosphopantothenoylcysteine decarboxylase: TH63_12240.
Step 4: Pantetheine 4'-phosphate <=> Dephospho-CoA. ATP + Pantetheine 4'-phosphate <=> Diphosphate + Dephospho-CoA (R03035, EC 2.7.7.3). Catalysed by pantetheine-phosphate adenylyltransferase: TH63_06185.
Step 5: Dephospho-CoA => CoA. ATP + Dephospho-CoA <=> ADP + CoA (R00130, EC 2.7.1.24). Catalysed by dephospho-CoA kinase: TH63_17060.

Further reactions
  3-Aminopropanal => beta-Alanine. 3-Aminopropanal + NAD+ + H2O <=> beta-Alanine + NADH + H+ (R00904, EC 1.2.1.3). Catalysed by aldehyde dehydrogenase (NAD+): TH63_00475.
  Acyl-carrier protein => Pantetheine 4'-phosphate + Apo-[acyl-carrier protein]. Acyl-carrier protein + H2O <=> Pantetheine 4'-phosphate + Apo-[acyl-carrier protein] (R01623, EC 3.1.4.14). Catalysed by acyl carrier protein phosphodiesterase: TH63_06935.
  Pyruvate => (S)-2-Acetolactate. (S)-2-Acetolactate + CO2 <=> 2 Pyruvate (R00226, EC 2.2.1.6). Catalysed by acetolactate synthase I/II/III large subunit: TH63_04410; acetolactate synthase I/III small subunit: TH63_04415.
  (S)-2-Acetolactate => (R)-2,3-Dihydroxy-3-methylbutanoate. (R)-2,3-Dihydroxy-3-methylbutanoate + NADP+ <=> (S)-2-Acetolactate + NADPH + H+ (R04439, EC 1.1.1.86). Catalysed by ketol-acid reductoisomerase: TH63_04420.
  Pantetheine => Pantetheine 4'-phosphate. ATP + Pantetheine <=> ADP + Pantetheine 4'-phosphate (R02971, EC 2.7.1.33). Catalysed by type III pantothenate kinase: TH63_17560.
  N-((R)-Pantothenoyl)-L-cysteine => (R)-4'-Phosphopantothenoyl-L-cysteine. ATP + N-((R)-Pantothenoyl)-L-cysteine <=> ADP + (R)-4'-Phosphopantothenoyl-L-cysteine (R04391, EC 2.7.1.33). Catalysed by type III pantothenate kinase: TH63_17560.

Compounds on the reference map, across all species
CoA; Pyruvate; L-Aspartate; Adenosine 3',5'-bisphosphate; L-Cysteine; beta-Alanine; Uracil; 3-Methyl-2-oxobutanoic acid; L-Valine; Acyl-carrier protein; 5,6-Dihydrouracil; (R)-Pantoate; Spermine; Pantetheine; Pantothenate; Dephospho-CoA; 2-Dehydropantoate; (R)-4-Dehydropantoate; (R)-3,3-Dimethylmalate; Pantetheine 4'-phosphate; 3-Ureidopropionate; D-4'-Phosphopantothenate; Apo-[acyl-carrier protein]; N-((R)-Pantothenoyl)-L-cysteine; (R)-2,3-Dihydroxy-3-methylbutanoate; (R)-4'-Phosphopantothenoyl-L-cysteine; 3-Aminopropanal; Pantothenol; (S)-2-Acetolactate; (R)-4-Phosphopantoate

Name of this pathway: Pantothenate and CoA biosynthesis - Rufibacter radiotolerans
KEGG pathway ruf00770
Class: Metabolism > Metabolism of cofactors and vitamins

Related pathways
  Glycolysis / Gluconeogenesis; Pyrimidine metabolism; Alanine, aspartate and glutamate metabolism; Cysteine and methionine metabolism; Arginine and proline metabolism; beta-Alanine metabolism; Propanoate metabolism
